Organism: Caulobacter vibrioides OR37. Proteins placed by automatic annotation (unreviewed entries).

Member: molybdopterin synthase (EC 2.8.1.12). Genes: OR37_01665 (R0D156)
  2 [molybdopterin-synthase sulfur-carrier protein]-C-terminal-Gly-aminoethanethioate + cyclic pyranopterin phosphate + H2O = molybdopterin + 2 [molybdopterin-synthase sulfur-carrier protein]-C-terminal Gly-Gly + 2 H(+) [RHEA:26333]
Member: molybdopterin molybdotransferase (EC 2.10.1.1). Genes: OR37_03352 (R0EHU7)
  adenylyl-molybdopterin + molybdate = Mo-molybdopterin + AMP + H(+) [RHEA:35047]
Member: GTP 3',8-cyclase (EC 4.1.99.22). Genes: moaA (OR37_01667, R0EA87), OR37_02865 (R0EJJ2)
  GTP + AH2 + S-adenosyl-L-methionine = (8S)-3',8-cyclo-7,8-dihydroguanosine 5'-triphosphate + 5'-deoxyadenosine + L-methionine + A + H(+) [RHEA:49576]
Member: cyclic pyranopterin monophosphate synthase (EC 4.6.1.17). Genes: moaC (OR37_01663, R0EKB9)
  (8S)-3',8-cyclo-7,8-dihydroguanosine 5'-triphosphate = cyclic pyranopterin phosphate + diphosphate [RHEA:49580]
Other members. Genes: OR37_01664 (R0D1R6)

Pathway: molybdopterin biosynthesis (cofactor biosynthesis) in Caulobacter vibrioides OR37.
